Organism: Capsicum annuum
Source: MapMan bin assignment (PLAZA 5.0)

Complex (PIC) module (50):
CAN.G404.7, CAN.G220.26, CAN.G1110.7, CAN.G261.2, CAN.G97.14, CAN.G1214.2, CAN.G853.26, CAN.G105.11, CAN.G567.63, CAN.G336.5, CAN.G21.33, CAN.G310.8, CAN.G248.39, CAN.G255.4, CAN.G11.32, CAN.G529.1, CAN.G320.7, CAN.G625.69, CAN.G710.44, CAN.G1073.7, CAN.G220.44, CAN.G1781.1, CAN.G1480.4, CAN.G11.30, CAN.G497.93,
CAN.G874.73, CAN.G220.28, CAN.G220.25, CAN.G220.29, CAN.G337.134, CAN.G694.22, CAN.G1656.4, CAN.G542.2, CAN.G1614.2, CAN.G388.37, CAN.G337.93, CAN.G54.13, CAN.G1102.1, CAN.G280.6, CAN.G497.6, CAN.G131.15, CAN.G6210.1, CAN.G413.27, CAN.G1379.27, CAN.G476.4, CAN.G78.152, CAN.G484.44, CAN.G134.208, CAN.G1181.25, CAN.G394.57

MRNA loading (19):
CAN.G1115.2, CAN.G1183.22, CAN.G1194.13, CAN.G1231.30, CAN.G128.61, CAN.G160.30, CAN.G160.34, CAN.G1830.14, CAN.G187.12, CAN.G208.78, CAN.G208.80, CAN.G208.81, CAN.G272.2, CAN.G551.48, CAN.G572.30, CAN.G638.20, CAN.G756.24, CAN.G756.25, CAN.G766.1

EIF2A-eIF5B initiator tRNA carrier complex (2):
CAN.G1025.5, CAN.G1411.3

MapMan bin: Protein biosynthesis > translation initiation
Identifier: 17.4
Parent bin: Protein biosynthesis
Child terms with annotated genes: Protein biosynthesis > translation initiation > Pre-Initiation Complex (PIC) module (50); Protein biosynthesis > translation initiation > mRNA loading (19); Protein biosynthesis > translation initiation > eIF2A-eIF5B initiator tRNA carrier complex (2)
